# Protein homeostasis > ubiquitin-proteasome system > membrane-associated protein degradation > ER-associated protein degradation (ERAD) > HRD1 E3 ubiquitin ligase complex

Organism: Musa acuminata
Source: MapMan bin assignment (PLAZA 5.0)

Protein homeostasis > ubiquitin-proteasome system > membrane-associated protein degradation > ER-associated protein degradation (ERAD) > HRD1 E3 ubiquitin ligase complex > E3 ubiquitin ligase component HRD1 (1):
Ma03_g14110

Protein homeostasis > ubiquitin-proteasome system > membrane-associated protein degradation > ER-associated protein degradation (ERAD) > HRD1 E3 ubiquitin ligase complex > E2 ubiquitin-conjugating component Ubc7/13/14 (4):
Ma05_g08070, Ma06_g36170, Ma11_g22310, Ma05_g08030

Protein homeostasis > ubiquitin-proteasome system > membrane-associated protein degradation > ER-associated protein degradation (ERAD) > HRD1 E3 ubiquitin ligase complex > adaptor protein component HRD3 (2):
Ma06_g12670, Ma10_g18050

Protein homeostasis > ubiquitin-proteasome system > membrane-associated protein degradation > ER-associated protein degradation (ERAD) > HRD1 E3 ubiquitin ligase complex > substrate recruitment component OS9 (1):
Ma04_g12800

Protein homeostasis > ubiquitin-proteasome system > membrane-associated protein degradation > ER-associated protein degradation (ERAD) > HRD1 E3 ubiquitin ligase complex > associated plant-specific component EBS7 (4):
Ma09_g21700, Ma01_g01180, Ma07_g05080, Ma09_g18990

Protein homeostasis > ubiquitin-proteasome system > membrane-associated protein degradation > ER-associated protein degradation (ERAD) > HRD1 E3 ubiquitin ligase complex > associated plant-specific component PAWH (2):
Ma03_g26730, Ma08_g27460

Identifier: 19.2.4.2.1
Parent bin: Protein homeostasis > ubiquitin-proteasome system > membrane-associated protein degradation > ER-associated protein degradation (ERAD)
Child terms with annotated genes: Protein homeostasis > ubiquitin-proteasome system > membrane-associated protein degradation > ER-associated protein degradation (ERAD) > HRD1 E3 ubiquitin ligase complex > E3 ubiquitin ligase component HRD1 (1); Protein homeostasis > ubiquitin-proteasome system > membrane-associated protein degradation > ER-associated protein degradation (ERAD) > HRD1 E3 ubiquitin ligase complex > E2 ubiquitin-conjugating component Ubc7/13/14 (4); Protein homeostasis > ubiquitin-proteasome system > membrane-associated protein degradation > ER-associated protein degradation (ERAD) > HRD1 E3 ubiquitin ligase complex > adaptor protein component HRD3 (2); Protein homeostasis > ubiquitin-proteasome system > membrane-associated protein degradation > ER-associated protein degradation (ERAD) > HRD1 E3 ubiquitin ligase complex > substrate recruitment component OS9 (1); Protein homeostasis > ubiquitin-proteasome system > membrane-associated protein degradation > ER-associated protein degradation (ERAD) > HRD1 E3 ubiquitin ligase complex > associated plant-specific component EBS7 (4); Protein homeostasis > ubiquitin-proteasome system > membrane-associated protein degradation > ER-associated protein degradation (ERAD) > HRD1 E3 ubiquitin ligase complex > associated plant-specific component PAWH (2)
